# RNA processing > RNA 3'-end processing > snRNA maturation > DSP snRNA processing complex > nuclease component CPSF73-I

Organism: Sorghum bicolor
Source: MapMan bin assignment (PLAZA 5.0)

Genes assigned to this bin (1):
- LOC8061396 (cleavage and polyadenylation specificity factor subunit 3-I)

Identifier: 16.3.2.1.5
Parent bin: RNA processing > RNA 3'-end processing > snRNA maturation > DSP snRNA processing complex
